Organism: Phototrophicus methaneseepsis ZRK33, genome GCF_015500095.1 (Chloroflexota); 4 of 12 orthologous groups of one pathway present.

- MenH, 2-succinyl-6-hydroxy-2,4-cyclohexadiene-1-carboxylate synthase (COG0596; EC 4.2.99.20): G4Y79_RS01055 (WP_195171063.1, 284 aa), G4Y79_RS03770 (WP_195171579.1, 272 aa), G4Y79_RS07710 (WP_195172312.1, 235 aa), G4Y79_RS08670 (WP_195172494.1, 487 aa), G4Y79_RS09090 (WP_195172575.1, 277 aa), G4Y79_RS10735 (WP_195172883.1, 474 aa), G4Y79_RS11285 (WP_195172984.1, 254 aa), G4Y79_RS13285 (WP_195168761.1, 262 aa), G4Y79_RS13765 (WP_195168851.1, 399 aa), G4Y79_RS14050 (WP_195168905.1, 373 aa), G4Y79_RS16630 (WP_195169391.1, 276 aa), G4Y79_RS16650 (WP_195169394.1, 275 aa), G4Y79_RS16880 (WP_195169435.1, 443 aa), G4Y79_RS19810 (WP_228845320.1, 304 aa), G4Y79_RS20075 (WP_195170032.1, 355 aa), G4Y79_RS21305 (WP_195170264.1, 343 aa), G4Y79_RS21345 (WP_195170272.1, 282 aa), G4Y79_RS21705 (WP_195170337.1, 283 aa), G4Y79_RS22545 (WP_195170500.1, 268 aa), G4Y79_RS24770 (WP_195171934.1, 426 aa)
  5-enolpyruvoyl-6-hydroxy-2-succinyl-cyclohex-3-ene-1-carboxylate = (1R,6R)-6-hydroxy-2-succinyl-cyclohexa-2,4-diene-1-carboxylate + pyruvate
- MenE/FadK, O-succinylbenzoic acid-CoA ligase (COG0318; EC 6.2.1.26): G4Y79_RS09180 (WP_195172592.1, 430 aa), G4Y79_RS14690 (WP_195169028.1, 586 aa), G4Y79_RS19975 (WP_195170013.1, 599 aa), G4Y79_RS20065 (WP_195170030.1, 513 aa), G4Y79_RS20080 (WP_195170033.1, 524 aa)
  2-succinylbenzoate + ATP + CoA = 2-succinylbenzoyl-CoA + AMP + diphosphate
- FadM, 1,4-dihydroxy-2-naphthoyl-CoA hydrolase (COG0824; EC 3.1.2.28): G4Y79_RS02220 (WP_195171280.1, 147 aa), G4Y79_RS08090 (WP_195172384.1, 299 aa), G4Y79_RS14695 (WP_195169029.1, 137 aa)
  1,4-dihydroxy-2-naphthoyl-CoA + H2O = 1,4-dihydroxy-2-naphthoate + CoA + H(+)
- Add, 6-amino-6-deoxyfutalosine deaminase (COG1816; EC 3.5.4.40): G4Y79_RS19550 (WP_195169933.1, 335 aa)
  6-amino-6-deoxyfutalosine + H2O + H(+) = futalosine + NH4(+)
Not found in this genome: MenF (COG1169), MenD (COG1165), MenC (COG1441), MenB (COG0447), MenA (COG1575), MqnA (COG1427), MtnN (COG0775), MqnD (COG2107)

Pathway or system: Menaquinone biosynthesis.
